Adenosylcobalamin biosynthesis in Marininema mesophilum

Class: Cofactor biosynthesis. Proteins placed by automatic annotation (unreviewed entries).

Sub-pathway: adenosylcobalamin from cob(II)yrinate a,c-diamide
Step 2 of 7: corrinoid adenosyltransferase (EC 2.5.1.17). Genes: SAMN05444487_11072 (A0A1H2Z013)
  2 cob(II)alamin + reduced [electron-transfer flavoprotein] + 2 ATP = 2 adenosylcob(III)alamin + 2 triphosphate + oxidized [electron-transfer flavoprotein] + 3 H(+) [RHEA:28671]
  2 cob(II)yrinate a,c diamide + reduced [electron-transfer flavoprotein] + 2 ATP = 2 adenosylcob(III)yrinate a,c-diamide + 2 triphosphate + oxidized [electron-transfer flavoprotein] + 3 H(+) [RHEA:11528]
Step 5 of 7: adenosylcobinamide-phosphate guanylyltransferase (EC 2.7.7.62); adenosylcobinamide kinase (EC 2.7.1.156). Genes: SAMN05444487_10980 (A0A1H2YHL2)
  adenosylcob(III)inamide phosphate + GTP + H(+) = adenosylcob(III)inamide-GDP + diphosphate [RHEA:22712]
  adenosylcob(III)inamide + GTP = adenosylcob(III)inamide phosphate + GDP + H(+) [RHEA:15765]
  adenosylcob(III)inamide + ATP = adenosylcob(III)inamide phosphate + ADP + H(+) [RHEA:15769]
Step 7 of 7: adenosylcobinamide-GDP ribazoletransferase (EC 2.7.8.26). Genes: cobS (SAMN05444487_10979, A0A1H2YHH3)
  alpha-ribazole 5'-phosphate + adenosylcob(III)inamide-GDP = adenosylcob(III)alamin 5'-phosphate + GMP + H(+) [RHEA:23560]
  alpha-ribazole + adenosylcob(III)inamide-GDP = adenosylcob(III)alamin + GMP + H(+) [RHEA:16049]

Not placed at a step:
Member: threonine-phosphate decarboxylase (EC 4.1.1.81). Genes: SAMN05444487_10981 (A0A1H2YJE8)
  O-phospho-L-threonine + H(+) = (R)-1-aminopropan-2-yl phosphate + CO2 [RHEA:11492]
Other members. Genes: cobD (SAMN05444487_10975, A0A1H2YH80), cobQ (SAMN05444487_10977, A0A1H2YHF0)
